Valine, leucine and isoleucine degradation - Methanolobus psychrophilus
KEGG pathway mpy00280
Organism: Methanolobus psychrophilus (Prokaryotes > Archaea > Methanobacteriota > Methanolobus)
Projected from a reference pathway through KEGG orthologs, so not all of it need apply to this organism.
Class: Metabolism > Amino acid metabolism

Reactions:
- L-Leucine <=> 4-Methyl-2-oxopentanoate. L-Leucine + 2-Oxoglutarate <=> 4-Methyl-2-oxopentanoate + L-Glutamate (R01090, EC 2.6.1.42). Catalysed by branched-chain amino acid aminotransferase: Mpsy_1548.
- 4-Methyl-2-oxopentanoate => 3-Methylbutanoyl-CoA. 4-Methyl-2-oxopentanoate + CoA + 2 Oxidized ferredoxin <=> 3-Methylbutanoyl-CoA + CO2 + 2 Reduced ferredoxin + H+ (R08566, EC 1.2.7.7). Catalysed by 2-oxoisovalerate ferredoxin oxidoreductase alpha subunit: Mpsy_0060; 2-oxoisovalerate ferredoxin oxidoreductase beta subunit: Mpsy_0061; 2-oxoisovalerate ferredoxin oxidoreductase delta subunit: Mpsy_0059.
- Acetyl-CoA <=> Acetoacetyl-CoA. 2 Acetyl-CoA <=> CoA + Acetoacetyl-CoA (R00238, EC 2.3.1.9). Catalysed by acetyl-CoA C-acetyltransferase: Mpsy_1639.
- Acetyl-CoA + Acetoacetyl-CoA => (S)-3-Hydroxy-3-methylglutaryl-CoA. (S)-3-Hydroxy-3-methylglutaryl-CoA + CoA <=> Acetyl-CoA + H2O + Acetoacetyl-CoA (R01978, EC 2.3.3.10). Catalysed by hydroxymethylglutaryl-CoA synthase: Mpsy_1638.
- L-Valine <=> 3-Methyl-2-oxobutanoic acid. L-Valine + 2-Oxoglutarate <=> 3-Methyl-2-oxobutanoic acid + L-Glutamate (R01214, EC 2.6.1.42). Catalysed by branched-chain amino acid aminotransferase: Mpsy_1548.
- 3-Methyl-2-oxobutanoic acid => 2-Methylpropanoyl-CoA. 3-Methyl-2-oxobutanoic acid + CoA + 2 Oxidized ferredoxin <=> 2-Methylpropanoyl-CoA + CO2 + 2 Reduced ferredoxin + H+ (R07160, EC 1.2.7.7). Catalysed by 2-oxoisovalerate ferredoxin oxidoreductase alpha subunit: Mpsy_0060; 2-oxoisovalerate ferredoxin oxidoreductase beta subunit: Mpsy_0061; 2-oxoisovalerate ferredoxin oxidoreductase delta subunit: Mpsy_0059.
- (S)-3-Methyl-2-oxopentanoic acid => (S)-2-Methylbutanoyl-CoA. (S)-3-Methyl-2-oxopentanoic acid + CoA + 2 Oxidized ferredoxin <=> (S)-2-Methylbutanoyl-CoA + CO2 + 2 Reduced ferredoxin + H+ (R08567, EC 1.2.7.7). Catalysed by 2-oxoisovalerate ferredoxin oxidoreductase alpha subunit: Mpsy_0060; 2-oxoisovalerate ferredoxin oxidoreductase beta subunit: Mpsy_0061; 2-oxoisovalerate ferredoxin oxidoreductase delta subunit: Mpsy_0059.
- L-Isoleucine <=> (S)-3-Methyl-2-oxopentanoic acid. L-Isoleucine + 2-Oxoglutarate <=> (S)-3-Methyl-2-oxopentanoic acid + L-Glutamate (R02199, EC 2.6.1.42). Catalysed by branched-chain amino acid aminotransferase: Mpsy_1548.
